Cell cycle organisation > cell cycle control > cyclin-dependent regulation > cyclin-dependent protein kinase complex > catalytic component CDKA
Solanum tuberosum, MapMan bin assignment (PLAZA 5.0)

Identifier: 13.1.1.2.1
Parent bin: Cell cycle organisation > cell cycle control > cyclin-dependent regulation > cyclin-dependent protein kinase complex

Genes assigned to this bin (2):
- LOC102582575 (cell division control protein 2 homolog A-like)
- LOC102598342 (cell division control protein 2 homolog A)
